L-Nδ-acetylornithine biosynthesis

Organism: Oryza barthii
Source: ObarthiiCyc enzyme list, placed on PMN pathways by enzyme name (computationally predicted pathway/genome database)

Reactions in order:
1. L-glutamate + ATP => γ-L-glutamyl 5-phosphate + ADP (EC 2.7.2.11; GLUTKIN-RXN)
   enzyme: glutamate 5-kinase, encoded by OBART05G18960, OBART01G37240
2. γ-L-glutamyl 5-phosphate + NADPH + H+ => L-glutamate 5-semialdehyde + phosphate + NADP+ (EC 1.2.1.41; GLUTSEMIALDEHYDROG-RXN)
   enzyme: glutamate-5-semialdehyde dehydrogenase, encoded by OBART05G18960, OBART01G37240
3. an electron-transfer quinone + L-proline [in] => an electron-transfer quinol + H+ [in] + (S)-1-pyrroline-5-carboxylate [in] (EC 1.5.5.2; RXN-14903; location: inner membrane (sensu Gram-negative Bacteria))
   enzyme: proline dehydrogenase, encoded by OBART10G17920
4. H+ + H2O + (S)-1-pyrroline-5-carboxylate <=> L-glutamate 5-semialdehyde (SPONTPRO-RXN; spontaneous)
5. L-glutamate + L-glutamate 5-semialdehyde => L-ornithine + 2-oxoglutarate (EC 2.6.1.13; ORNITHINE-GLU-AMINOTRANSFERASE-RXN)
   enzyme: ornithine aminotransferase, encoded by OBART03G27300
   follows step 2
6. H2O + L-arginine => urea + L-ornithine (EC 3.5.3.1; ARGINASE-RXN)
   enzyme: arginase, encoded by OBART04G00240
7. L-ornithine => L-Nδ-acetylornithine (EC 2.3.1; RXN-12667)
   no enzyme is linked to this step in the database
   follows step 5

Genes (5): OBART05G18960, OBART01G37240, OBART10G17920, OBART03G27300, OBART04G00240

Identifier: PWY-6922
Synonyms: L-N5-acetylornithine biosynthesis; Nδ-acetyl-L-ornithine biosynthesis; L-N-delta-acetylornithine biosynthesis; L-N-delta-acetylornithine biosynthesis; Nδ-acetyl-L-ornithine biosynthesis; L-N5-acetylornithine biosynthesis
Pathway class: L-Ornithine Biosynthesis
Evidence in the reference record: experimental
References: PMID 21917546

Summary (from the reference record of this pathway):
General Background Plants produce a number of non-standard amino acids that are not incorporated into proteins, including L-Nδ-acetylornithine [PMID 11354600, 12720365, 21917546]. Although some of these amino acids participate in primary metabolism, others may play a role in plant defense by directly causing harm to the attacking pathogen or herbivore or by making nitrogen less available to it (see refs in [PMID 21917546]). Elevated levels of L-Nδ-acetylornithine are produced in response to attack by several different insects, as well as the volatile phytohormone methyl jasmonate (MeJA) in Arabidopsis, and this compound can be detected in phloem exudates. L-Nδ-acetylornithine appears to act as a defense compound against phloem-feeding herbivores in Arabidopsis thaliana col where its effects may be both direct and indirect [PMID 21917546]. L-Nδ-acetylornithine has been detected in a number of different plants, including 25 ecotypes of Arabidopsis thaliana col. Within its larger taxonomic family, the Brassicaceae, this compound was also detected in Arabidopsis shokei, Arabidopsis suecica, Capsella rubella and Boechera stricta but it was not found in at least nine other related species that were tested including Brassica oleracea, Camelina sativa, and Thellungiella salsuginea [PMID 21917546]. However, L-Nδ-acetylornithine has been reported to exist in a number of other non-Brassicaceae plant species including Corydalis ochotensis, Asplenium nidus, Bistorta bistortoides and in the seeds of legumes such as Medicago truncatula, but its presence in other species, including several grasses, remains controversial [PMID 11809451, 21917546]. Outside of plants, L-Nδ-acetylornithine has been detected in mushrooms and in sea cucumber, but it is unclear how this non-standard amino acid is produced in these organisms. About This Pathway L-Nδ-acetylornithine can be produced from at least three different amino acids, namely, proline, arginine, and glutamate, based on radiotracer studies. It is likely that these are first transformed into the non-standard amino acid L-ornithine before they are acetylated by NATA1 [PMID 21917546]. Up-regulation of the flux through this pathway in Arabidopsis thaliana col appears to be regulated, at least in part, through changes in NATA1 transcript levels since stimuli such as MeJA and insect herbivory appear to cause increased levels of NATA1 expression followed by increased levels of L-Nδ-acetylornithine. There is evidence that L-Nδ-acetylornithine must also be broken down in Arabidopsis, but the catabolic pathway has not been uncovered to date [PMID 21917546].
